L-valine biosynthesis in Hyalangium minutum

Class: Amino-acid biosynthesis. Proteins placed by automatic annotation (unreviewed entries).

Sub-pathway: L-valine from pyruvate
Step 4 of 4: branched-chain-amino-acid transaminase (EC 2.6.1.42). Genes: ilvE (DB31_4244, A0A085W375)
  L-leucine + 2-oxoglutarate = 4-methyl-2-oxopentanoate + L-glutamate [RHEA:18321]
  L-isoleucine + 2-oxoglutarate = (S)-3-methyl-2-oxopentanoate + L-glutamate [RHEA:24801]
  L-valine + 2-oxoglutarate = 3-methyl-2-oxobutanoate + L-glutamate [RHEA:24813]
